Organism: Capsella grandiflora
Source: PlantRegMap
Method: promoter scan with the factor's binding motif, no further support

Genes with the motif in their promoter (60):
Cagra.6288s0001, Cagra.7534s0003, Cagra.0407s0009, Cagra.20132s0006, Cagra.1619s0009, Cagra.1383s0036, Cagra.0448s0051, Cagra.0926s0044, Cagra.0943s0005, Cagra.2117s0074, Cagra.3418s0013, Cagra.6254s0038, Cagra.0050s0080, Cagra.3501s0073, Cagra.4399s0022, Cagra.15225s0006, Cagra.0897s0082, Cagra.0248s0072, Cagra.3957s0023, Cagra.1111s0004, Cagra.1914s0015, Cagra.2848s0051, Cagra.7526s0029, Cagra.1822s0016, Cagra.2519s0021,
Cagra.6066s0004, Cagra.18223s0001, Cagra.3754s0001, Cagra.1917s0023, Cagra.0578s0074, Cagra.1822s0018, Cagra.21766s0001, Cagra.11546s0013, Cagra.4835s0002, Cagra.1004s0004, Cagra.5541s0001, Cagra.4395s0212, Cagra.0179s0032, Cagra.0050s0081, Cagra.1822s0015, Cagra.1209s0010, Cagra.1111s0020, Cagra.4643s0007, Cagra.8996s0011, Cagra.5862s0011, Cagra.1707s0021, Cagra.0897s0081, Cagra.0448s0052, Cagra.0664s0010, Cagra.1383s0037,
Cagra.4003s0001, Cagra.5120s0011, Cagra.2350s0108, Cagra.14166s0001, Cagra.7308s0002, Cagra.7352s0009, Cagra.0562s0031, Cagra.2848s0052, Cagra.1695s0012, Cagra.0334s0015

Regulon: Cagra.3807s0064 targets
